One subsystem of Gut microbiome atlas model msp_2090, a genome-scale metabolic model of unclassified Prevotella (metagenomic species pangenome msp_2090): 37 reactions.
The model file names no subsystems; reactions are grouped by the subsystem or pathway that their identifiers have in BiGG, VMH, KEGG or MetaCyc, so a group may be only a fragment of its pathway.

- ATP + AMP ⇌ 2 ADP in the cytosol. ATP:AMP phosphotransferase (EC 2.7.4.3), no gene assigned.
- H2O + AMP ⇌ ribose-5-phosphate + Adenine in the cytosol. AMP phosphoribohydrolase (EC 3.2.2.4), no gene assigned.
- PRPP + Adenine → PPi + AMP in the cytosol. AMP:pyrophosphate phosphoribosyltransferase (EC 2.4.2.7, 2.4.2.8), no gene assigned.
- H2O + AMP → Phosphate + H+ + Adenosine in the cytosol. Adenosine 5'-monophosphate phosphohydrolase (EC 3.1.3.5, 3.1.3.5), no gene assigned.
- H2O + GTP → PPi + GMP in the cytosol. Guanosine 5'-triphosphate pyrophosphohydrolase (EC 3.6.1.8, 3.6.1.19), no gene assigned.
- ATP + GMP ⇌ ADP + GDP in the cytosol. ATP:(d)GMP phosphotransferase (EC 2.7.4.8), no gene assigned.
- H2O + GMP → Phosphate + H+ + Guanosine in the cytosol. Guanosine 5'-monophosphate phosphohydrolase (EC 3.1.3.5, 3.1.3.5), no gene assigned.
- Phosphate + H+ + Guanosine ⇌ Guanine + Ribose 1-phosphate in the cytosol. guanosine:orthophosphate ribosyltransferase (EC 2.4.2.1, 2.4.2.15), no gene assigned.
- PRPP + Guanine → PPi + GMP in the cytosol. GMP:pyrophosphate phosphoribosyltransferase (EC 2.4.2.7, 2.4.2.8, 2.4.2.22), no gene assigned.
- Phosphate + H+ + Deoxyguanosine ⇌ Guanine + deoxyribose-1-phosphate in the cytosol. Deoxyguanosine:orthophosphate ribosyltransferase (EC 2.4.2.1, 2.4.2.4), no gene assigned.
- ATP + GTP → AMP + Guanosine 5'-triphosphate,3'-diphosphate in the cytosol. ATP:GTP 3'-pyrophosphotransferase (EC 2.7.6.5), no gene assigned.
- GDP + Phosphoenolpyruvate → Pyruvate + GTP in the cytosol. GTP:pyruvate O2-phosphotransferase (EC 2.7.1.40), no gene assigned.
- ATP + APS → ADP + 3-phosphoadenylylsulfate in the cytosol. ATP:adenylylsulfate 3'-phosphotransferase (EC 2.7.1.25), no gene assigned.
- H2O + ITP → PPi + IMP in the cytosol. Inosine 5'-triphosphate pyrophosphohydrolase (EC 3.6.1.8, 3.6.1.19), no gene assigned.
- H2O + IMP → Phosphate + H+ + Inosine in the cytosol. Inosine 5'-monophosphate phosphohydrolase (EC 3.1.3.5, 3.1.3.5), no gene assigned.
- H2O + IMP ⇌ FAICAR in the cytosol. IMP 1,2-hydrolase (decyclizing) (EC 3.5.4.10), no gene assigned.
- H2O + NAD + IMP ⇌ NADH + H+ + XMP in the cytosol. IMP:NAD+ oxidoreductase (EC 1.1.1.205), no gene assigned.
- H2O + ATP + L-Glutamine + XMP → PPi + AMP + L-Glutamate + H+ + GMP in the cytosol. Xanthosine-5'-phosphate:L-glutamine amido-ligase (AMP-forming) (EC 6.3.5.2), no gene assigned.
- H2O + XMP → Phosphate + H+ + Xanthosine in the cytosol. Xanthosine 5'-phosphate phosphohydrolase (EC 3.1.3.5, 3.1.3.5), no gene assigned.
- GTP + L-Aspartate + IMP ⇌ Phosphate + GDP + 2 H+ + Adenylosuccinate in the cytosol. IMP:L-aspartate ligase (GDP-forming) (EC 6.3.4.4), no gene assigned.
- Adenylosuccinate ⇌ AMP + Fumarate in the cytosol. N6-(1,2-Dicarboxyethyl)AMP AMP-lyase (EC 4.3.2.2), no gene assigned.
- H2O + L-Glutamine + PRPP → PPi + L-Glutamate + 5-Phosphoribosylamine in the cytosol. 5-Phosphoribosylamine:pyrophosphate phosphoribosyltransferase (EC 2.4.2.14), no gene assigned.
- ATP + Glycine + 5-Phosphoribosylamine → ADP + Phosphate + H+ + GAR in the cytosol. 5-Phospho-D-ribosylamine:glycine ligase (ADP-forming) (EC 6.3.4.13), no gene assigned.
- 10-Formyltetrahydrofolate + GAR → H+ + Tetrahydrofolate + N-Formyl-GAR in the cytosol. 10-Formyltetrahydrofolate:5'-phosphoribosylglycinamide (EC 2.1.2.2), no gene assigned.
- H2O + ATP + L-Glutamine + N-Formyl-GAR → ADP + Phosphate + L-Glutamate + H+ + 5'-Phosphoribosylformylglycinamidine in the cytosol. 5'-Phosphoribosylformylglycinamide:L-glutamine amido-ligase (EC 6.3.5.3), no gene assigned.
- ATP + 5'-Phosphoribosylformylglycinamidine ⇌ ADP + Phosphate + H+ + AIR in the cytosol. 2-(Formamido)-N1-(5-phosphoribosyl)acetamidine cyclo-ligase (EC 6.3.3.1), no gene assigned.
- PRPP + HYXN → PPi + IMP in the cytosol. IMP:pyrophosphate phosphoribosyltransferase (EC 2.4.2.8), no gene assigned.
- H2O + XTP → PPi + XMP in the cytosol. XTP pyrophosphohydrolase (EC 3.6.1.19), no gene assigned.
- H2O + dITP → PPi + dIMP in the cytosol. 2'-Deoxyinosine-5'-triphosphate pyrophosphohydrolase (EC 3.6.1.19), no gene assigned.
- PRPP + 5-Amino-4-imidazolecarboxyamide → PPi + AICAR in the cytosol. 1-(5'-Phosphoribosyl)-5-amino-4-imidazolecarboxamide:pyrophosphate (EC 2.4.2.7), no gene assigned.
- 10-Formyltetrahydrofolate + AICAR → Tetrahydrofolate + FAICAR in the cytosol. 10-Formyltetrahydrofolate:5'-phosphoribosyl-5-amino-4- (EC 2.1.2.3), no gene assigned.
- ATP + L-Aspartate + 5'-Phosphoribosyl-4-carboxy-5-aminoimidazole → ADP + Phosphate + 2 H+ + SAICAR in the cytosol. 1-(5-Phosphoribosyl)-5-amino-4-carboxyimidazole:L-aspartate ligase (EC 6.3.2.6), no gene assigned.
- H2O + dGTP → PPi + dGMP in the cytosol. 2'-Deoxyguanosine 5'-triphosphate pyrophosphohydrolase (EC 3.6.1.19), no gene assigned.
- H2O + dGMP → Phosphate + H+ + Deoxyguanosine in the cytosol. 2'-Deoxyguanosine 5'-monophosphate phosphohydrolase (EC 3.1.3.5, 3.1.3.5), no gene assigned.
- H+ + Deoxyguanosine + Triphosphate → H2O + dGTP in the cytosol. dGTP triphosphohydrolase (EC 3.1.5.1), no gene assigned.
- ATP + dGMP ⇌ ADP + dGDP in the cytosol. ATP:(d)GMP phosphotransferase (EC 2.7.4.12, 2.7.4.8), no gene assigned.
- Phosphoenolpyruvate + dGDP → Pyruvate + dGTP in the cytosol. dATP:pyruvate O2-phosphotransferase (EC 2.7.1.40), no gene assigned.

Subsystem: Purine metabolism